Coenzyme A biosynthesis in Salipiger aestuarii

Class: Cofactor biosynthesis. Proteins placed by automatic annotation (unreviewed entries).

Sub-pathway: CoA from (R)-pantothenate
Step 1 of 5: pantothenate kinase (EC 2.7.1.33). Genes: coaX (ATI53_101830, A0A327Y6X6)
  (R)-pantothenate + ATP = (R)-4'-phosphopantothenate + ADP + H(+) [RHEA:16373]
Step 3 of 5: phosphopantothenoylcysteine decarboxylase (EC 4.1.1.36); phosphopantothenate--cysteine ligase (CTP) (EC 6.3.2.5). Genes: coaBC (ATI53_102818, A0A327Y183)
  N-[(R)-4-phosphopantothenoyl]-L-cysteine + H(+) = (R)-4'-phosphopantetheine + CO2 [RHEA:16793]
  (R)-4'-phosphopantothenate + L-cysteine + CTP = N-[(R)-4-phosphopantothenoyl]-L-cysteine + CMP + diphosphate + H(+) [RHEA:19397]
Step 4 of 5: pantetheine-phosphate adenylyltransferase (EC 2.7.7.3). Genes: coaD (ATI53_1006107, A0A327YQD8)
  (R)-4'-phosphopantetheine + ATP + H(+) = 3'-dephospho-CoA + diphosphate [RHEA:19801]
Step 5 of 5: dephospho-CoA kinase (EC 2.7.1.24). Genes: coaE (ATI53_100425, A0A327YMB6)
  3'-dephospho-CoA + ATP = ADP + CoA + H(+) [RHEA:18245]
